MapMan bin: RNA processing > organelle machinery > plastidial mRNA stabilisation > ribonucleoprotein (CP33a)
Species: Brassica rapa
Database: MapMan bin assignment (PLAZA 5.0)
Identifier: 16.11.2.3
Parent bin: RNA processing > organelle machinery > plastidial mRNA stabilisation

Genes assigned to this bin (2):
- BraA03t13985Z
- BraA04t16402Z
